Terpenoid backbone biosynthesis in unclassified Oscillospiraceae (metagenomic species pangenome msp_0605)
Subsystem of Gut microbiome atlas model msp_0605, a genome-scale metabolic model of unclassified Oscillospiraceae (metagenomic species pangenome msp_0605). It holds 16 reactions.
The model file names no subsystems; reactions are grouped by the subsystem or pathway that their identifiers have in BiGG, VMH, KEGG or MetaCyc, so a group may be only a fragment of its pathway.

1. (R)-Mevalonate:NAD+ oxidoreductase (CoA-acetylating), EC 1.1.1.88
   2 NAD + CoA + Mevalonic acid <-> 2 NADH + 2 H+ + HMG-CoA  (cytosol)

2. ATP:(R)-5-phosphomevalonate phosphotransferase, EC 2.7.4.2
   ATP + 5-phosphomevalonate <-> ADP + 5-diphosphomevalonate  (cytosol)

3. ATP:(R)-5-diphosphomevalonate carboxy-lyase (dehydrating), EC 4.1.1.33
   ATP + 5-diphosphomevalonate -> ADP + Phosphate + CO2 + Isopentenyldiphosphate  (cytosol)

4. Isopentenyl-diphosphate delta3-delta2-isomerase, EC 5.3.3.2
   Isopentenyldiphosphate <-> DMAPP  (cytosol)

5. Dimethylallyl-diphosphate:isopentenyl-diphosphate, EC 2.5.1.1, 2.5.1.10, 2.5.1.29
   Isopentenyldiphosphate + DMAPP -> PPi + Geranyldiphosphate  (cytosol)

6. Geranyl-diphosphate:isopentenyl-diphosphate geranyltrans-transferase, EC 2.5.1.1, 2.5.1.10, 2.5.1.29
   Isopentenyldiphosphate + Geranyldiphosphate -> PPi + Farnesyldiphosphate  (cytosol)

7. trans,trans-Farnesyl-diphosphate:isopentenyl-diphosphate, EC 2.5.1.29
   Isopentenyldiphosphate + Farnesyldiphosphate -> PPi + Geranylgeranyl diphosphate  (cytosol)

8. decaprenyl synthase, EC 2.5.1.91
   7 Isopentenyldiphosphate + Farnesyldiphosphate -> 7 PPi + all trans Decaprenyl diphosphate  (cytosol)

9. di-trans,poly-cis-Decaprenyl-diphosphate:isopentenyl-diphosphate, EC 2.5.1.31
   7 Isopentenyldiphosphate + trans,trans,cis-Geranylgeranyl diphosphate -> 7 PPi + Bactoprenyl diphosphate  (cytosol)

10. CTP: 2-C-Methyl-D-erythritol 4-phosphate cytidylyltransferase, EC 2.7.7.60
   CTP + 2-C-methyl-D-erythritol4-phosphate <-> PPi + 4--cytidine5-diphospho-2-C-methyl-D-erythritol  (cytosol)

11. ATP: 4-(Cytidine 5'-diphospho)-2-C-methyl-D-erythritol, EC 2.7.1.148
   ATP + 4--cytidine5-diphospho-2-C-methyl-D-erythritol <-> ADP + 2-phospho-4--cytidine5-diphospho-2-C-methyl-D-erythritol  (cytosol)

12. 2-Phospho-4-(cytidine 5'-diphospho)-2-C-methyl-D-erythritol, EC 4.6.1.12
   CMP + 2-C-methyl-D-erythritol2-4-cyclodiphosphate -> 2-phospho-4--cytidine5-diphospho-2-C-methyl-D-erythritol  (cytosol)

13. 1-Deoxy-D-xylulose-5-phosphate isomeroreductase, EC 1.1.1.267
   NADP + 2-C-methyl-D-erythritol4-phosphate <-> NADPH + H+ + 1-deoxy-D-xylulose5-phosphate  (cytosol)

14. (E)-4-hydroxy-3-methylbut-2-en-1-yl-diphosphate:oxidized ferredoxinoxidoreductase (hydrating), EC 1.17.7.1
   2-C-methyl-D-erythritol2-4-cyclodiphosphate + 2 Reducedferredoxin <-> H2O + 1-Hydroxy-2-methyl-2-butenyl 4-diphosphate + 2 Oxidizedferredoxin  (cytosol)

15. isopentenyl-diphosphate:NAD(P)+ oxidoreductase, EC 1.17.1.2
   NADPH + H+ + 1-Hydroxy-2-methyl-2-butenyl 4-diphosphate -> H2O + NADP + Isopentenyldiphosphate  (cytosol)

16. 1-hydroxy-2-methyl-2-(E)-butenyl 4-diphosphate reductase (dmpp), EC 1.17.1.2
   NADH + H+ + 1-Hydroxy-2-methyl-2-butenyl 4-diphosphate -> H2O + NAD + DMAPP  (cytosol)